Glyoxylate Metabolism in Domibacillus indicus SD 111
Subsystem of EMBL GEMs Domibacillus indicus SD 111, a genome-scale metabolic model of Domibacillus indicus SD 111. It holds 3 reactions and 1 gene.
The model file names no subsystems; reactions are grouped by the subsystem or pathway that their identifiers have in BiGG, VMH, KEGG or MetaCyc, so a group may be only a fragment of its pathway.

1. Glycerate kinase (GLYCK), EC 2.7.1.31
   ATP + (R)-Glycerate -> 3-Phospho-D-glycerate + ADP + H+  (cytosol)

2. Glycolate dehydrogenase (NAD) (GLYCLTDx), EC 1.1.1.79
   Glyoxylate + H+ + NADH -> Glycolate + NAD+  (cytosol)
   Genes: WP_046176361.1

3. Glycolate dehydrogenase (NADP) (GLYCLTDy), EC 1.1.1.79
   Glyoxylate + H+ + NADPH -> Glycolate + NADP+  (cytosol)
   Genes: WP_046176361.1